Pathway: Sulfur relay system - Ehrlichia japonica
KEGG pathway ehh04122
Organism: Ehrlichia japonica (Prokaryotes > Bacteria > Alphaproteobacteria > Ehrlichia)
Derived from the reference map by orthology, which does not show that the pathway is active here.
Class: Genetic Information Processing > Folding, sorting and degradation

## Genes
  trmU (EHF_0761): tRNA-uridine 2-sulfurtransferase [K00566; EC 2.8.1.13]
  thiS (EHF_0178): sulfur carrier protein [K03154]
  iscS (EHF_0558): cysteine desulfurase IscS [K04487; EC 2.8.1.7]
